Galactose metabolism in Echinococcus multilocularis

Class: Carbohydrate metabolism. Proteins placed by automatic annotation (unreviewed entries).

Member: aldose 1-epimerase (EC 5.1.3.3). Genes: EmuJ_000854000 (A0A068YFD3)
  alpha-D-glucose = beta-D-glucose [RHEA:10264]
  alpha-D-galactose = beta-D-galactose [RHEA:28675]
Member: UDP-glucose--hexose-1-phosphate uridylyltransferase (EC 2.7.7.12). Genes: EmuJ_000689300 (A0A068Y818)
  alpha-D-galactose 1-phosphate + UDP-alpha-D-glucose = alpha-D-glucose 1-phosphate + UDP-alpha-D-galactose [RHEA:13989]
Member: UDP-glucose 4-epimerase (EC 5.1.3.2); UDP-N-acetylglucosamine 4-epimerase (EC 5.1.3.7). Genes: EmuJ_000984800 (A0A068YIL7)
  UDP-alpha-D-glucose = UDP-alpha-D-galactose [RHEA:22168]
  UDP-N-acetyl-alpha-D-glucosamine = UDP-N-acetyl-alpha-D-galactosamine [RHEA:20517]
